Glutamine biosynthesis in Aminomonas paucivorans DSM 12260

Genome GCF_000165795.1 (Synergistota); 2 of 6 orthologous groups present.

- GdhA, Glutamate dehydrogenase (COG0334; EC 1.4.1.2;EC 1.4.1.4): APAU_RS01595 (WP_006299906.1, 415 aa), APAU_RS02825 (WP_006300159.1, 424 aa)
  L-glutamate + NAD(+) + H2O = 2-oxoglutarate + NH4(+) + NADH + H(+); L-glutamate + NADP(+) + H2O = 2-oxoglutarate + NH4(+) + NADPH + H(+)
- GltD, NADPH-dependent glutamate synthase small chain (COG0493; EC 1.4.1.13): APAU_RS07935 (WP_156789463.1, 470 aa), APAU_RS10130 (WP_006301651.1, 1080 aa)
  2 L-glutamate + NADP(+) = L-glutamine + 2-oxoglutarate + NADPH + H(+)
Not found in this genome: GlnA (COG0174), GltB1 (COG0067), GltB2 (COG0069), GltB3 (COG0070)
